L-methionine biosynthesis via de novo pathway in Acinetobacter nectaris CIP 110549

Class: Amino-acid biosynthesis. Proteins placed by automatic annotation (unreviewed entries).

Sub-pathway: L-homoserine from L-aspartate
Step 1 of 3: aspartate kinase (EC 2.7.2.4). Genes: P256_00178 (V2V0X2)
  L-aspartate + ATP = 4-phospho-L-aspartate + ADP [RHEA:23776]
Step 2 of 3: aspartate-semialdehyde dehydrogenase (EC 1.2.1.11). Genes: asd (P256_01795, V2USE8)
  L-aspartate 4-semialdehyde + phosphate + NADP(+) = 4-phospho-L-aspartate + NADPH + H(+) [RHEA:24284]
Step 3 of 3: homoserine dehydrogenase (EC 1.1.1.3). Genes: P256_01941 (V2TM24)
  L-homoserine + NAD(+) = L-aspartate 4-semialdehyde + NADH + H(+) [RHEA:15757]

Sub-pathway: O-succinyl-L-homoserine from L-homoserine
Step 1 of 1: homoserine O-succinyltransferase (EC 2.3.1.46). Genes: metXS (P256_01217, V2TT28)
  L-homoserine + succinyl-CoA = O-succinyl-L-homoserine + CoA [RHEA:22008]

Sub-pathway: L-homocysteine from O-succinyl-L-homoserine
Step 1 of 1. Genes: metZ (P256_00841, V2UYL7)
  O-succinyl-L-homoserine + hydrogen sulfide = L-homocysteine + succinate [RHEA:27826]
